# Caprolactam degradation - Mycolicibacterium senegalense
KEGG pathway msen00930
Organism: Mycolicibacterium senegalense (Prokaryotes > Bacteria > Actinomycetota > Mycolicibacterium)
Derived from the reference map by orthology, which does not show that the pathway is active here.
Class: Metabolism > Xenobiotics biodegradation and metabolism

Reactions
* Cyclohexanone => epsilon-Caprolactone. Cyclohexanone + Oxygen + NADPH + H+ <=> epsilon-Caprolactone + NADP+ + H2O (R02231, EC 1.14.13.22). Catalysed by cyclohexanone monooxygenase: K3U95_11490, K3U95_17730, K3U95_23585.
* epsilon-Caprolactone => 6-Hydroxyhexanoic acid. epsilon-Caprolactone + H2O <=> 6-Hydroxyhexanoic acid (R03751, EC 3.1.1.83). Catalysed by epsilon-lactone hydrolase: K3U95_19150, K3U95_23045.
* Adipyl-CoA => 5-Carboxy-2-pentenoyl-CoA. Adipyl-CoA + FAD <=> 5-Carboxy-2-pentenoyl-CoA + FADH2 (R06943, EC 1.3.99.-). Catalysed by acyl-CoA dehydrogenase: K3U95_19250.
* 5-Carboxy-2-pentenoyl-CoA => (3S)-3-Hydroxyadipyl-CoA. 5-Carboxy-2-pentenoyl-CoA + H2O <=> (3S)-3-Hydroxyadipyl-CoA (R06942, EC 4.2.1.17). Catalysed by enoyl-CoA hydratase: K3U95_22080, K3U95_09795, K3U95_11945, K3U95_18560; 3-hydroxyacyl-CoA dehydrogenase / enoyl-CoA hydratase / 3-hydroxybutyryl-CoA epimerase: K3U95_24110.
* (3S)-3-Hydroxyadipyl-CoA => 3-Oxoadipyl-CoA. (3S)-3-Hydroxyadipyl-CoA + NAD+ <=> 3-Oxoadipyl-CoA + NADH + H+ (R06941, EC 1.1.1.35). Catalysed by 3-hydroxyacyl-CoA dehydrogenase / enoyl-CoA hydratase / 3-hydroxybutyryl-CoA epimerase: K3U95_24110.
* Cyclohexane => Cyclohexanol. Cyclohexane + Oxygen + NADH + H+ <=> Cyclohexanol + NAD+ + H2O (R06945, EC 1.14.15.3). Catalysed by alkane 1-monooxygenase: K3U95_12860, K3U95_20385, K3U95_04740.
* Cyclohexanol <=> Cyclohexanone. Cyclohexanone + NADH + H+ <=> Cyclohexanol + NAD+ (R02229, EC 1.1.1.163). Catalysed by cyclopentanol dehydrogenase: K3U95_02715.

Compounds on the reference map, across all species
Cyclohexanone; Cyclohexylamine; Cyclohexanol; 2-Hydroxycyclohexan-1-one; N-(6-Aminohexanoyl)-6-aminohexanoate; epsilon-Caprolactone; 3-Oxoadipyl-CoA; 6-Aminohexanoate; Cyclohexylsulfamate; 6-Hydroxyhexan-6-olide; trans-1,2-Cyclohexanediol; 1,8-Diazacyclotetradecane-2,9-dione; Adipate semialdehyde; 6-Hydroxyhexanoic acid; Adipate; Cyclohexane-1,2-dione; epsilon-Caprolactam; Cyclohexane; N-Cyclohexylformamide; Cyclohexyl isocyanide; cis-1,2-Cyclohexanediol; Adipyl-CoA; 5-Carboxy-2-pentenoyl-CoA; (3S)-3-Hydroxyadipyl-CoA; [N-(6-Aminohexanoyl)]n; 6-Aminohexanoate cyclic oligomer

Related pathways
* Benzoate degradation
